A KEGG organism pathway
Organism: Aeribacillus pallidus (Prokaryotes > Bacteria > Bacilli > Aeribacillus)
Genes are placed on KEGG's reference pathway by orthology. The organism may not use every step.
Only part of this genome's gene assignments is listed here.

Interactions and regulation (reference wiring, genes placed by orthology)
  Key: -> activation, -| inhibition, => induced expression, =| repressed expression, --- binding, -+- dissociation, ..> indirect effect, -/- lost interaction, ... state change.
  AP3564_16095 [cheA] -> AP3564_16100 [cheB] (phosphorylation)
  AP3564_16100 [cheB] -> AP3564_01210 [mcp]/AP3564_11845 [mcp]/AP3564_14915 [mcp] (demethylation, inhibition)
  AP3564_01210 [mcp]/AP3564_11845 [mcp]/AP3564_14915 [mcp] -> AP3564_16095 [cheA]
  AP3564_17185 [cheR] -> AP3564_01210 [mcp]/AP3564_11845 [mcp]/AP3564_14915 [mcp] (methylation, inhibition)
  AP3564_16085 [cheC] --- AP3564_16080 [cheD]
  AP3564_16080 [cheD] -> AP3564_01210 [mcp]/AP3564_11845 [mcp]/AP3564_14915 [mcp]
  D-Ribose -> AP3564_07155 [rbsB]/AP3564_07930 [rbsB]

Genes
  AP3564_17185: chemotaxis protein CheR [K00575; EC 2.1.1.80]
  AP3564_16155: flagellar motor switch protein FliM [K02416]
  AP3564_16150: flagellar motor switch phosphatase FliY [K02417]
  AP3564_01210: hypothetical protein [K03406]
  AP3564_11845: hypothetical protein [K03406]
  AP3564_14915: chemotaxis protein [K03406]
  AP3564_16095: chemotaxis protein CheA [K03407; EC 2.7.13.3]
  AP3564_16085: hypothetical protein [K03410]
  AP3564_16080: chemotaxis protein CheD [K03411; EC 3.5.1.44]
  AP3564_16100: chemotaxis response regulator protein-glutamate methylesterase [K03412; EC 3.1.1.61, 3.5.1.44]
  AP3564_07155: sugar ABC transporter substrate-binding protein [K10439]
  AP3564_07930: sugar ABC transporter substrate-binding protein [K10439]

This pathway is Bacterial chemotaxis - Aeribacillus pallidus.
KEGG pathway apak02030
Class: Cellular Processes > Cell motility
